# Cellular respiration > glycolysis > cytosolic glycolysis > glyceraldehyde 3-phosphate dehydrogenase activities > NAD-dependent glyceraldehyde 3-phosphate dehydrogenase

Organism: Lotus japonicus
Source: MapMan bin assignment (MapMan store resource 543)

Genes assigned to this bin (3):
- lotjagi6g1v0100900
- lotjagi4g1v0223800
- lotjagi2g1v0082700

Identifier: 2.1.1.4.1
Parent bin: Cellular respiration > glycolysis > cytosolic glycolysis > glyceraldehyde 3-phosphate dehydrogenase activities
